AMP biosynthesis via de novo pathway in Phormidesmis priestleyi ULC007

Class: Purine metabolism. Proteins placed by automatic annotation (unreviewed entries).

Sub-pathway: AMP from IMP
Step 1 of 2: adenylosuccinate synthase (EC 6.3.4.4). Genes: purA (C7B65_09410, A0A2T1DHD3)
  IMP + L-aspartate + GTP = N(6)-(1,2-dicarboxyethyl)-AMP + GDP + phosphate + 2 H(+) [RHEA:15753]
Step 2 of 2: adenylosuccinate lyase (EC 4.3.2.2). Genes: C7B65_19055 (A0A2T1D9W7)
  (2S)-2-[5-amino-1-(5-phospho-beta-D-ribosyl)imidazole-4-carboxamido]succinate = 5-amino-1-(5-phospho-beta-D-ribosyl)imidazole-4-carboxamide + fumarate [RHEA:23920]
  N(6)-(1,2-dicarboxyethyl)-AMP = fumarate + AMP [RHEA:16853]
